EMBL GEMs Ideonella sakaiensis 201 F6: Threonine and Lysine Metabolism
Organism: Ideonella sakaiensis 201 F6
13 reactions and 21 genes.
The model file names no subsystems; reactions are grouped by the subsystem or pathway that their identifiers have in BiGG, VMH, KEGG or MetaCyc, so a group may be only a fragment of its pathway.

1. Aspartate-semialdehyde dehydrogenase (ASAD), EC 1.2.1.11
   L-Aspartate 4-semialdehyde + Nicotinamide adenine dinucleotide phosphate + Phosphate <-> 4-Phospho-L-aspartate + H+ + Nicotinamide adenine dinucleotide phosphate - reduced  (cytosol)
   Genes: WP_054020565.1

2. Aspartate kinase (ASPK), EC 2.7.2.4
   L-Aspartate + ATP <-> 4-Phospho-L-aspartate + ADP  (cytosol)
   Genes: WP_054019713.1

3. L-allo-threonine dehydrogenase (ATHRDHr), EC 1.1.1.381
   L-Allo-threonine + Nicotinamide adenine dinucleotide phosphate <-> L-2-Amino-3-oxobutanoate + H+ + Nicotinamide adenine dinucleotide phosphate - reduced  (cytosol)
   Genes: WP_054021884.1 or WP_054022211.1

4. Dihydrodipicolinate synthase (DHDPS)
   L-Aspartate 4-semialdehyde + Pyruvate -> 2,3-Dihydrodipicolinate + H+ + 2 H2O  (cytosol)
   Genes: WP_054018859.1 or WP_054019689.1 or WP_054021477.1

5. Dihydrodipicolinate reductase (NADPH) (DHDPRy), EC 1.3.1.26
   2,3-Dihydrodipicolinate + H+ + Nicotinamide adenine dinucleotide phosphate - reduced -> Nicotinamide adenine dinucleotide phosphate + 2,3,4,5-Tetrahydrodipicolinate  (cytosol)
   Genes: WP_054019553.1

6. Tetrahydrodipicolinate succinylase (THDPS), EC 2.3.1.117
   H2O + Succinyl-CoA + 2,3,4,5-Tetrahydrodipicolinate -> Coenzyme A + N-Succinyl-2-L-amino-6-oxoheptanedioate  (cytosol)
   Genes: WP_054017997.1 or WP_054022731.1

7. Succinyldiaminopimelate transaminase (SDPTA), EC 2.6.1.17
   2-Oxoglutarate + N-Succinyl-LL-2,6-diaminoheptanedioate <-> L-Glutamate + N-Succinyl-2-L-amino-6-oxoheptanedioate  (cytosol)
   Genes: WP_054022730.1 or WP_082368374.1

8. Homoserine kinase (HSK), EC 2.7.1.39
   ATP + L-Homoserine -> ADP + H+ + O-Phospho-L-homoserine  (cytosol)
   Genes: WP_054022301.1

9. Threonine synthase (THRS), EC 4.2.3.1
   H2O + O-Phospho-L-homoserine -> Phosphate + L-Threonine  (cytosol)
   Genes: WP_054019590.1

10. Succinyl-diaminopimelate desuccinylase (SDPDS), EC 3.5.1.18
   H2O + N-Succinyl-LL-2,6-diaminoheptanedioate -> LL-2,6-Diaminoheptanedioate + Succinate  (cytosol)
   Genes: WP_054019541.1 or WP_054022733.1 or WP_054022806.1

11. Diaminopimelate epimerase (DAPE), EC 5.1.1.7
   LL-2,6-Diaminoheptanedioate <-> Meso-2,6-Diaminoheptanedioate  (cytosol)
   Genes: WP_054022444.1

12. Diaminopimelate decarboxylase (DAPDC), EC 4.1.1.20
   Meso-2,6-Diaminoheptanedioate + H+ -> CO2 + L-Lysine  (cytosol)
   Genes: WP_054018905.1 or WP_054019899.1

13. Lysine decarboxylase (LYSDC), EC 4.1.1.18
   H+ + L-Lysine -> 1,5-Diaminopentane + CO2  (cytosol)
   Genes: WP_054021020.1

Genes: WP_054020565.1, WP_054019713.1, WP_054021884.1, WP_054022211.1, WP_054018905.1, WP_054019899.1, WP_054022444.1, WP_054019553.1, WP_054018859.1, WP_054019689.1, WP_054021477.1, WP_054022301.1, WP_054021020.1, WP_054019541.1, WP_054022733.1, WP_054022806.1, WP_054022730.1, WP_082368374.1, WP_054017997.1, WP_054022731.1, WP_054019590.1